Organism: Urocynchramus pylzowi. Proteins placed by automatic annotation (unreviewed entries).

Member: phosphatidylinositol-4,5-bisphosphate 3-kinase (EC 2.7.1.153); phosphatidylinositol 3-kinase (EC 2.7.1.137). Genes: Pik3cd (UROPYL_R12001, A0A7K5SNV9)
  a 1,2-diacyl-sn-glycero-3-phospho-(1D-myo-inositol-4,5-bisphosphate) + ATP = a 1,2-diacyl-sn-glycero-3-phospho-(1D-myo-inositol-3,4,5-trisphosphate) + ADP + H(+) [RHEA:21292]
  a 1,2-diacyl-sn-glycero-3-phospho-(1D-myo-inositol) + ATP = a 1,2-diacyl-sn-glycero-3-phospho-(1D-myo-inositol-3-phosphate) + ADP + H(+) [RHEA:12709]
  1-octadecanoyl-2-(5Z,8Z,11Z,14Z)-eicosatetraenoyl-sn-glycero-3-phospho-1D-myo-inositol 4,5-bisphosphate + ATP = 1-octadecanoyl-2-(5Z,8Z,11Z,14Z-eicosatetraenoyl)-sn-glycero-3-phospho-(1D-myo-inositol 3,4,5-triphosphate) + ADP + H(+) [RHEA:43396]
Member: phosphatidylinositol-4,5-bisphosphate 3-kinase (EC 2.7.1.153); non-specific serine/threonine protein kinase (EC 2.7.11.1); phosphatidylinositol 3-kinase (EC 2.7.1.137); phosphatidylinositol-4-phosphate 3-kinase (EC 2.7.1.154). Genes: Pik3cg (UROPYL_R07549, A0A7K5T805)
  a 1,2-diacyl-sn-glycero-3-phospho-(1D-myo-inositol-4,5-bisphosphate) + ATP = a 1,2-diacyl-sn-glycero-3-phospho-(1D-myo-inositol-3,4,5-trisphosphate) + ADP + H(+) [RHEA:21292]
  L-seryl-[protein] + ATP = O-phospho-L-seryl-[protein] + ADP + H(+) [RHEA:17989]
  a 1,2-diacyl-sn-glycero-3-phospho-(1D-myo-inositol) + ATP = a 1,2-diacyl-sn-glycero-3-phospho-(1D-myo-inositol-3-phosphate) + ADP + H(+) [RHEA:12709]
  a 1,2-diacyl-sn-glycero-3-phospho-(1D-myo-inositol 4-phosphate) + ATP = a 1,2-diacyl-sn-glycero-3-phospho-(1D-myo-inositol-3,4-bisphosphate) + ADP + H(+) [RHEA:18373]

Pathway: phosphatidylinositol phosphate biosynthesis (phospholipid metabolism) in Urocynchramus pylzowi.
